# Photosynthesis > photophosphorylation > photosystem II > assembly > regulatory protein (Psb27)

Organism: Magnolia biondii
Source: MapMan bin assignment (PLAZA 5.0)

Genes assigned to this bin (1):
- MBI02_g19258_MAGBIO

Identifier: 1.1.1.3.8
Parent bin: Photosynthesis > photophosphorylation > photosystem II > assembly
